# Phytohormone action > strigolactone > biosynthesis > carotenoid cleavage dioxygenase (CCD8)

Organism: Cucumis sativus
Source: MapMan bin assignment (MapMan store resource 536)

Genes assigned to this bin (1):
- csav3_2g030870

Identifier: 11.9.1.3
Parent bin: Phytohormone action > strigolactone > biosynthesis
